One subsystem of EMBL GEMs Carboxydothermus pertinax Ug1, a genome-scale metabolic model of Carboxydothermus pertinax Ug1: 67 reactions and 23 genes.
The model file names no subsystems; reactions are grouped by the subsystem or pathway that their identifiers have in BiGG, VMH, KEGG or MetaCyc, so a group may be only a fragment of its pathway.

1. 2-Acyl-sn-glycero-3-phosphatidate (n-C16:1) transporter via facilitated diffusion (periplasm)
   2-hexadec-9-enoyl-sn-glycerol 3-phosphate [periplasm] -> 2-hexadec-9-enoyl-sn-glycerol 3-phosphate [cytosol]

2. 2-Acyl-sn-glycero-3-phosphoethanolamine (n-C16:1) transporter via facilitated diffusion (periplasm)
   2-Acyl-sn-glycero-3-phosphoethanolamine (n-C16:1) [periplasm] -> 2-Acyl-sn-glycero-3-phosphoethanolamine (n-C16:1) [cytosol]

3. H+/Isovalerate symport (periplasm)
   H+ [periplasm] + 3-Methylbutanoic acid [periplasm] -> H+ [cytosol] + 3-Methylbutanoic acid [cytosol]
   Genes: WP_075858262.1

4. Na+/Isovalerate symport (periplasm)
   Sodium [periplasm] + 3-Methylbutanoic acid [periplasm] -> Sodium [cytosol] + 3-Methylbutanoic acid [cytosol]
   Genes: WP_075858262.1

5. 4 hydroxyphenylacetate transport in via proton symport periplasm
   H+ [periplasm] + 4-Hydroxyphenylacetate [periplasm] -> H+ [cytosol] + 4-Hydroxyphenylacetate [cytosol]
   Genes: WP_075859370.1

6. Acetate reversible transport via proton symport (periplasm)
   Acetate [periplasm] + H+ [periplasm] <-> Acetate [cytosol] + H+ [cytosol]
   Genes: WP_075858262.1 or WP_075860007.1

7. Na+/Acetate symport (periplasm)
   Acetate [periplasm] + Sodium [periplasm] <-> Acetate [cytosol] + Sodium [cytosol]
   Genes: WP_075858262.1

8. Adenine transport via proton symport (reversible) (periplasm)
   Adenine [periplasm] + H+ [periplasm] <-> Adenine [cytosol] + H+ [cytosol]
   Genes: WP_075858367.1

9. L-alanine transport in via proton symport (periplasm)
   L-Alanine [periplasm] + H+ [periplasm] -> L-Alanine [cytosol] + H+ [cytosol]
   Genes: WP_075860212.1

10. Arsenite efflux via ATP hydrolysis (periplasm), EC 3.6.3.16
   Arsenite [cytosol] + ATP [cytosol] + H2O [cytosol] -> ADP [cytosol] + H+ [cytosol] + Phosphate [cytosol] + Arsenite [periplasm]
   Genes: WP_088775879.1

11. Arsenate reversible transport via symport (periplasm)
   H+ [periplasm] + Arsenate [periplasm] <-> Arsenate [cytosol] + H+ [cytosol]
   Genes: WP_075858742.1

12. Aspartate transport via proton symport (2 H) (periplasm)
   L-Aspartate [periplasm] + 2 H+ [periplasm] -> L-Aspartate [cytosol] + 2 H+ [cytosol]
   Genes: WP_075860007.1

13. Beta-alanine transport in via proton symport (periplasm)
   Beta-Alanine [periplasm] + H+ [periplasm] -> Beta-Alanine [cytosol] + H+ [cytosol]
   Genes: WP_075860212.1

14. Butyrate transport via proton symport, reversible (periplasm)
   Butyrate (n-C4:0) [periplasm] + H+ [periplasm] <-> Butyrate (n-C4:0) [cytosol] + H+ [cytosol]
   Genes: WP_075858262.1

15. Butyrate transport via sodium symport (periplasm)
   Butyrate (n-C4:0) [periplasm] + Sodium [periplasm] -> Butyrate (n-C4:0) [cytosol] + Sodium [cytosol]
   Genes: WP_075858262.1

16. Benzoate transport in via proton symport (periplasm)
   H+ [periplasm] + Benzoate [periplasm] -> H+ [cytosol] + Benzoate [cytosol]
   Genes: WP_075860007.1

17. CO2 transporter via diffusion (periplasm)
   CO2 [periplasm] <-> CO2 [cytosol]
   Genes: none (spontaneous)

18. D-alanine transport in via proton symport (periplasm)
   D-Alanine [periplasm] + H+ [periplasm] -> D-Alanine [cytosol] + H+ [cytosol]
   Genes: WP_075860212.1

19. D-lactate transport via proton symport (periplasm)
   H+ [periplasm] + D-Lactate [periplasm] <-> H+ [cytosol] + D-Lactate [cytosol]
   Genes: WP_075858499.1

20. D-serine transport in via proton symport (periplasm)
   H+ [periplasm] + D-Serine [periplasm] -> H+ [cytosol] + D-Serine [cytosol]
   Genes: WP_075860212.1

21. Ethanol reversible transport via diffusion (periplasm)
   Ethanol [periplasm] <-> Ethanol [cytosol]
   Genes: none (spontaneous)

22. Iron (II) transport via ABC system (GTP) (periplasm)
   GTP [cytosol] + H2O [cytosol] + Fe2+ [periplasm] -> Fe2+ [cytosol] + GDP [cytosol] + H+ [cytosol] + Phosphate [cytosol]
   Genes: WP_075859760.1

23. Iron (III) transport via ABC system (GTP) (periplasm)
   GTP [cytosol] + H2O [cytosol] + Fe3+ [periplasm] -> Fe3+ [cytosol] + GDP [cytosol] + H+ [cytosol] + Phosphate [cytosol]
   Genes: WP_075859760.1

24. Enterochelin transport (secretion)
   Enterochelin [cytosol] + H+ [periplasm] -> H+ [cytosol] + Enterochelin [periplasm]
   Genes: WP_075860377.1

25. Fumarate transport via proton symport (2 H) (periplasm)
   Fumarate [periplasm] + 2 H+ [periplasm] -> Fumarate [cytosol] + 2 H+ [cytosol]
   Genes: WP_075860007.1

26. D-gluconate transport via proton symport, reversible (periplasm)
   D-Gluconate [periplasm] + H+ [periplasm] <-> D-Gluconate [cytosol] + H+ [cytosol]
   Genes: WP_077177163.1

27. Glycolate transport via proton symport, reversible (periplasm)
   Glycolate [periplasm] + H+ [periplasm] <-> Glycolate [cytosol] + H+ [cytosol]
   Genes: WP_075858499.1

28. Glycerol transport via channel (periplasm)
   Glycerol [cytosol] <-> Glycerol [periplasm]
   Genes: none (spontaneous)

29. Glycine transport in via proton symport (periplasm)
   Glycine [periplasm] + H+ [periplasm] -> Glycine [cytosol] + H+ [cytosol]
   Genes: WP_075860212.1

30. Guanine transport in via proton symport (periplasm)
   Guanine [periplasm] + H+ [periplasm] -> Guanine [cytosol] + H+ [cytosol]
   Genes: WP_075858367.1

31. H2O transport via diffusion (periplasm)
   H2O [periplasm] <-> H2O [cytosol]
   Genes: none (spontaneous)

32. 3-(3-hydroxyphenyl)propionate transport via proton symport, reversible (periplasm)
   3-(3-hydroxy-phenyl)propionate [periplasm] + H+ [periplasm] <-> 3-(3-hydroxy-phenyl)propionate [cytosol] + H+ [cytosol]
   Genes: WP_077177229.1

33. Hypoxanthine transport in via proton symport (periplasm)
   H+ [periplasm] + Hypoxanthine [periplasm] -> H+ [cytosol] + Hypoxanthine [cytosol]
   Genes: WP_075858367.1

34. L-lactate reversible transport via proton symport (periplasm)
   H+ [periplasm] + L-Lactate [periplasm] <-> H+ [cytosol] + L-Lactate [cytosol]
   Genes: WP_075858499.1

35. D-Malate transport via proton symport (2 H) (periplasm)
   2 H+ [periplasm] + D-Malate [periplasm] -> 2 H+ [cytosol] + D-Malate [cytosol]
   Genes: WP_075860007.1

36. Malate transport via proton symport (2 H) (periplasm)
   2 H+ [periplasm] + L-Malate [periplasm] -> 2 H+ [cytosol] + L-Malate [cytosol]
   Genes: WP_075860007.1

37. Methanol reversible transport via diffusion (periplasm)
   Methanol [periplasm] <-> Methanol [cytosol]
   Genes: none (spontaneous)

38. Manganese (Mn+2) transport in via proton symport (periplasm)
   H+ [periplasm] + Mn2+ [periplasm] -> H+ [cytosol] + Mn2+ [cytosol]
   Genes: WP_075859978.1

39. Nitrogen exchange, diffusion (periplasm)
   Nitrogen [periplasm] <-> Nitrogen [cytosol]

40. Nitrate transport in via proton symport (periplasm)
   H+ [periplasm] + Nitrate [periplasm] -> H+ [cytosol] + Nitrate [cytosol]

41. Oxaloacetate transport via proton symport 2 H  periplasm
   2 H+ [periplasm] + Oxaloacetate [periplasm] -> 2 H+ [cytosol] + Oxaloacetate [cytosol]
   Genes: WP_075860007.1

42. Orotate transport via proton symport (2 H) (periplasm)
   2 H+ [periplasm] + Orotate [periplasm] -> 2 H+ [cytosol] + Orotate [cytosol]
   Genes: WP_075860007.1

43. Phosphatidate transport via ABC system (n-C16:1, periplasm)
   ATP [cytosol] + H2O [cytosol] + 1,2-dihexadec-9-enoyl-sn-glycerol 3-phosphate [cytosol] -> ADP [cytosol] + H+ [cytosol] + Phosphate [cytosol] + 1,2-dihexadec-9-enoyl-sn-glycerol 3-phosphate [periplasm]

44. Phosphatidylethanolamine transport via ABC system (n-C12:0, periplasm)
   ATP [cytosol] + H2O [cytosol] + Phosphatidylethanolamine (didodecanoyl, n-C12:0) [cytosol] -> ADP [cytosol] + H+ [cytosol] + Phosphate [cytosol] + Phosphatidylethanolamine (didodecanoyl, n-C12:0) [periplasm]

45. Phosphatidylethanolamine transport via ABC system (n-C14:0, periplasm)
   ATP [cytosol] + H2O [cytosol] + Phosphatidylethanolamine (ditetradecanoyl, n-C14:0) [cytosol] -> ADP [cytosol] + H+ [cytosol] + Phosphate [cytosol] + Phosphatidylethanolamine (ditetradecanoyl, n-C14:0) [periplasm]

46. Phosphatidylethanolamine transport via ABC system (n-C16:0, periplasm)
   ATP [cytosol] + H2O [cytosol] + Phosphatidylethanolamine (dihexadecanoyl, n-C16:0) [cytosol] -> ADP [cytosol] + H+ [cytosol] + Phosphate [cytosol] + Phosphatidylethanolamine (dihexadecanoyl, n-C16:0) [periplasm]

47. Phosphatidylethanolamine transport via ABC system (n-C16:1, periplasm)
   ATP [cytosol] + H2O [cytosol] + Phosphatidylethanolamine (dihexadec-9enoyl, n-C16:1) [cytosol] -> ADP [cytosol] + H+ [cytosol] + Phosphate [cytosol] + Phosphatidylethanolamine (dihexadec-9enoyl, n-C16:1) [periplasm]

48. Phosphatidylethanolamine transport via ABC system (n-C18:0, periplasm)
   ATP [cytosol] + H2O [cytosol] + Phosphatidylethanolamine (dioctadecanoyl, n-C18:0) [cytosol] -> ADP [cytosol] + H+ [cytosol] + Phosphate [cytosol] + Phosphatidylethanolamine (dioctadecanoyl, n-C18:0) [periplasm]

49. Phosphatidylethanolamine transport via ABC system (n-C18:1, periplasm)
   ATP [cytosol] + H2O [cytosol] + Phosphatidylethanolamine (dioctadec-11-enoyl, n-C18:1) [cytosol] -> ADP [cytosol] + H+ [cytosol] + Phosphate [cytosol] + Phosphatidylethanolamine (dioctadec-11-enoyl, n-C18:1) [periplasm]

50. Protoheme transport via ABC system (periplasm), EC 3.6.3.41
   ATP [cytosol] + H2O [cytosol] + Protoheme [cytosol] -> ADP [cytosol] + H+ [cytosol] + Phosphate [cytosol] + Protoheme [periplasm]
   Genes: WP_075860142.1 and WP_075860143.1 and WP_075860144.1

51. Inorganic diphosphatase (one proton translocation) (periplasm), EC 3.6.1.1
   H2O [cytosol] + Diphosphate [cytosol] -> 2 Phosphate [cytosol] + H+ [periplasm]
   Genes: WP_075858010.1

52. H+/Propionate symporter (periplasm)
   H+ [periplasm] + Propionate (n-C3:0) [periplasm] -> H+ [cytosol] + Propionate (n-C3:0) [cytosol]
   Genes: WP_075858262.1

53. Na+/Propionate symporter (periplasm)
   Sodium [periplasm] + Propionate (n-C3:0) [periplasm] -> Sodium [cytosol] + Propionate (n-C3:0) [cytosol]
   Genes: WP_075858262.1

54. Pyruvate reversible transport via proton symport (periplasm)
   H+ [periplasm] + Pyruvate [periplasm] <-> H+ [cytosol] + Pyruvate [cytosol]
   Genes: WP_075858262.1

55. Pyruvate transport via sodium symport
   Sodium [periplasm] + Pyruvate [periplasm] -> Sodium [cytosol] + Pyruvate [cytosol]
   Genes: WP_075858262.1

56. Succinate transport via proton symport (2 H) (periplasm)
   2 H+ [periplasm] + Succinate [periplasm] -> 2 H+ [cytosol] + Succinate [cytosol]
   Genes: WP_075860007.1

57. UHBZ1t LPAREN pp RPAREN
   H+ [periplasm] + 4-Hydroxybenzoate [periplasm] <-> 4-Hydroxybenzoate [cytosol] + H+ [cytosol]

58. Uracil transport in via proton symport (periplasm)
   H+ [periplasm] + Uracil [periplasm] -> H+ [cytosol] + Uracil [cytosol]
   Genes: WP_075858277.1

59. L-valine reversible transport via proton symport (periplasm)
   H+ [periplasm] + L-Valine [periplasm] <-> H+ [cytosol] + L-Valine [cytosol]

60. L-cysteine uptake via ABC system (periplasm), EC 3.6.3.21
   ATP [cytosol] + H2O [cytosol] + L-Cysteine [periplasm] -> ADP [cytosol] + L-Cysteine [cytosol] + H+ [cytosol] + Phosphate [cytosol]

61. L-cysteine export via facilitated transport
   L-Cysteine [cytosol] -> L-Cysteine [periplasm]
   Genes: WP_077177103.1 or WP_077177291.1

62. Formate transport via proton symport (uptake only, periplasm)
   Formate [periplasm] + H+ [periplasm] -> Formate [cytosol] + H+ [cytosol]
   Genes: WP_077177238.1

63. Formate transport via diffusion (cytoplasm to periplasm)
   Formate [cytosol] -> Formate [periplasm]
   Genes: WP_077177238.1

64. Indole transport via proton symport, irreversible (periplasm)
   H+ [cytosol] + Indole [cytosol] -> H+ [periplasm] + Indole [periplasm]
   Genes: WP_075857953.1

65. Indole transport via proton symport, reversible (periplasm)
   H+ [periplasm] + Indole [periplasm] <-> H+ [cytosol] + Indole [cytosol]

66. Melibiose transport in via symport (periplasm)
   H+ [periplasm] + Melibiose [periplasm] -> H+ [cytosol] + Melibiose [cytosol]
   Genes: WP_077177232.1

67. Melibiose transport in via antiport (periplasm)
   Melibiose [cytosol] + H+ [periplasm] -> H+ [cytosol] + Melibiose [periplasm]

Subsystem: Transport, Inner Membrane